Organism: Nonomuraea solani. Proteins placed by automatic annotation (unreviewed entries).

Sub-pathway: 1,4-dihydroxy-2-naphthoate from chorismate
Step 2 of 7: 2-succinyl-5-enolpyruvyl-6-hydroxy-3-cyclohexene-1-carboxylic-acid synthase (EC 2.2.1.9). Genes: menD (SAMN05444920_13671, A0A1H6EZW1)
  isochorismate + 2-oxoglutarate + H(+) = 5-enolpyruvoyl-6-hydroxy-2-succinyl-cyclohex-3-ene-1-carboxylate + CO2 [RHEA:25593]
Step 4 of 7: o-succinylbenzoate synthase (EC 4.2.1.113). Genes: menC (SAMN05444920_13670, A0A1H6F2S0)
  (1R,6R)-6-hydroxy-2-succinyl-cyclohexa-2,4-diene-1-carboxylate = 2-succinylbenzoate + H2O [RHEA:10196]
Step 6 of 7: 1,4-dihydroxy-2-naphthoyl-CoA synthase (EC 4.1.3.36). Genes: menB (SAMN05444920_104718, A0A1H6D2F7)
  2-succinylbenzoyl-CoA + H(+) = 1,4-dihydroxy-2-naphthoyl-CoA + H2O [RHEA:26562]

Not placed at a step:
Other members. Genes: SAMN05444920_110314 (A0A1H6EJK9)

Pathway: 1,4-dihydroxy-2-naphthoate biosynthesis (quinol/quinone metabolism) in Nonomuraea solani.
